Organism: Methylobacterium radiodurans. Proteins placed by automatic annotation (unreviewed entries).

Sub-pathway: L-homoserine from L-aspartate
Step 1 of 3: aspartate kinase (EC 2.7.2.4). Genes: DK427_06205 (A0A2U8VP38)
  L-aspartate + ATP = 4-phospho-L-aspartate + ADP [RHEA:23776]
Step 2 of 3: aspartate-semialdehyde dehydrogenase (EC 1.2.1.11). Genes: asd (DK427_12570, A0A2U8VSN0)
  L-aspartate 4-semialdehyde + phosphate + NADP(+) = 4-phospho-L-aspartate + NADPH + H(+) [RHEA:24284]

Sub-pathway: L-methionine from L-homocysteine (MetH route)
Step 1 of 1: methionine synthase (EC 2.1.1.13). Genes: DK427_23335 (A0A2U8VWZ5)
  (6S)-5-methyl-5,6,7,8-tetrahydrofolate + L-homocysteine = (6S)-5,6,7,8-tetrahydrofolate + L-methionine [RHEA:11172]

Sub-pathway: O-acetyl-L-homoserine from L-homoserine
Step 1 of 1: homoserine O-acetyltransferase (EC 2.3.1.31). Genes: metXA (DK427_06030, A0A2U8VPP9)
  L-homoserine + acetyl-CoA = O-acetyl-L-homoserine + CoA [RHEA:13701]

Not placed at a step:
Other members. Genes: DK427_18920 (A0A2U8VWN8)

Pathway: L-methionine biosynthesis via de novo pathway (amino-acid biosynthesis) in Methylobacterium radiodurans.
